Photosynthesis > photophosphorylation > chlororespiration > NADH dehydrogenase-like (NDH) complex > assembly and maintenance
Brachypodium distachyon, MapMan bin assignment (PLAZA 5.0)

Identifier: 1.1.8.1.6
Parent bin: Photosynthesis > photophosphorylation > chlororespiration > NADH dehydrogenase-like (NDH) complex
Child terms with annotated genes: Photosynthesis > photophosphorylation > chlororespiration > NADH dehydrogenase-like (NDH) complex > assembly and maintenance > ndhA-specific mRNA splicing factor (1); Photosynthesis > photophosphorylation > chlororespiration > NADH dehydrogenase-like (NDH) complex > assembly and maintenance > assembly factor (CRR9) (1); Photosynthesis > photophosphorylation > chlororespiration > NADH dehydrogenase-like (NDH) complex > assembly and maintenance > assembly factor (PQL3) (1); Photosynthesis > photophosphorylation > chlororespiration > NADH dehydrogenase-like (NDH) complex > assembly and maintenance > Cpn60 chaperonin heterodimer (6); Photosynthesis > photophosphorylation > chlororespiration > NADH dehydrogenase-like (NDH) complex > assembly and maintenance > assembly factor (CRR1) (1); Photosynthesis > photophosphorylation > chlororespiration > NADH dehydrogenase-like (NDH) complex > assembly and maintenance > assembly factor (CRR3) (1); Photosynthesis > photophosphorylation > chlororespiration > NADH dehydrogenase-like (NDH) complex > assembly and maintenance > assembly factor (CRR6) (1); Photosynthesis > photophosphorylation > chlororespiration > NADH dehydrogenase-like (NDH) complex > assembly and maintenance > assembly factor (CRR7) (1); Photosynthesis > photophosphorylation > chlororespiration > NADH dehydrogenase-like (NDH) complex > assembly and maintenance > assembly factor (NDF5) (1); Photosynthesis > photophosphorylation > chlororespiration > NADH dehydrogenase-like (NDH) complex > assembly and maintenance > assembly factor (CRR41) (1); Photosynthesis > photophosphorylation > chlororespiration > NADH dehydrogenase-like (NDH) complex > assembly and maintenance > assembly factor (CRR42) (1)

Photosynthesis > photophosphorylation > chlororespiration > NADH dehydrogenase-like (NDH) complex > assembly and maintenance > ndhA-specific mRNA splicing factor (1):
LOC112272039

Photosynthesis > photophosphorylation > chlororespiration > NADH dehydrogenase-like (NDH) complex > assembly and maintenance > assembly factor (CRR9) (1):
- LOC100842097 (pentatricopeptide repeat-containing protein At1g03560, mitochondrial)

Photosynthesis > photophosphorylation > chlororespiration > NADH dehydrogenase-like (NDH) complex > assembly and maintenance > assembly factor (PQL3) (1):
- LOC100824557 (psbQ-like protein 3, chloroplastic)

Photosynthesis > photophosphorylation > chlororespiration > NADH dehydrogenase-like (NDH) complex > assembly and maintenance > Cpn60 chaperonin heterodimer (6):
LOC100822991, LOC100827537, LOC100837414, LOC100841466, LOC100842360, LOC100846575

Photosynthesis > photophosphorylation > chlororespiration > NADH dehydrogenase-like (NDH) complex > assembly and maintenance > assembly factor (CRR1) (1):
- LOC100820874 (dihydrodipicolinate reductase-like protein CRR1, chloroplastic)

Photosynthesis > photophosphorylation > chlororespiration > NADH dehydrogenase-like (NDH) complex > assembly and maintenance > assembly factor (CRR3) (1):
LOC100842901

Photosynthesis > photophosphorylation > chlororespiration > NADH dehydrogenase-like (NDH) complex > assembly and maintenance > assembly factor (CRR6) (1):
LOC100826985

Photosynthesis > photophosphorylation > chlororespiration > NADH dehydrogenase-like (NDH) complex > assembly and maintenance > assembly factor (CRR7) (1):
Bradi2g50721

Photosynthesis > photophosphorylation > chlororespiration > NADH dehydrogenase-like (NDH) complex > assembly and maintenance > assembly factor (NDF5) (1):
- LOC100821757 (protein NDH-DEPENDENT CYCLIC ELECTRON FLOW 5)

Photosynthesis > photophosphorylation > chlororespiration > NADH dehydrogenase-like (NDH) complex > assembly and maintenance > assembly factor (CRR41) (1):
- LOC100835227 (uncharacterized LOC100835227)

Photosynthesis > photophosphorylation > chlororespiration > NADH dehydrogenase-like (NDH) complex > assembly and maintenance > assembly factor (CRR42) (1):
- LOC100829764 (uncharacterized LOC100829764)
